MapMan bin: Nutrient uptake > nitrogen assimilation > ammonium assimilation > glutamate synthase activities
Species: Cucumis sativus
Database: MapMan bin assignment (MapMan store resource 536)
Identifier: 25.1.4.2
Parent bin: Nutrient uptake > nitrogen assimilation > ammonium assimilation
Child terms with annotated genes: Nutrient uptake > nitrogen assimilation > ammonium assimilation > glutamate synthase activities > Fd-dependent glutamate synthase (Fd-GOGAT) (1); Nutrient uptake > nitrogen assimilation > ammonium assimilation > glutamate synthase activities > NADH-dependent glutamate synthase (NADH-GOGAT) (1)

Nutrient uptake > nitrogen assimilation > ammonium assimilation > glutamate synthase activities > Fd-dependent glutamate synthase (Fd-GOGAT) (1):
- csav3_3g040230

Nutrient uptake > nitrogen assimilation > ammonium assimilation > glutamate synthase activities > NADH-dependent glutamate synthase (NADH-GOGAT) (1):
csav3_3g027930
